Organism: Candidatus Methylomirabilis oxyfera, genome GCA_000091165.1 (Other_Bacteria); 8 of 10 orthologous groups of one pathway present.

- AcoB, Pyruvate/2-oxoglutarate/acetoin dehydrogenase complex, dehydrogenase (E1) component, beta subunit (COG0022; EC 1.2.4.1): DAMO_0747 (CBE67814.1, 323 aa), DAMO_1597 (CBE68657.1, 325 aa)
  N(6)-[(R)-lipoyl]-L-lysyl-[protein] + pyruvate + H(+) = N(6)-[(R)-S(8)-acetyldihydrolipoyl]-L-lysyl-[protein] + CO2
- AceF, Pyruvate/2-oxoglutarate dehydrogenase complex, dihydrolipoamide acyltransferase (E2) component (COG0508; EC 2.3.1.12): DAMO_0746 (CBE67813.1, 403 aa), DAMO_1596 (CBE68656.1, 415 aa)
  N(6)-[(R)-dihydrolipoyl]-L-lysyl-[protein] + acetyl-CoA = N(6)-[(R)-S(8)-acetyldihydrolipoyl]-L-lysyl-[protein] + CoA
- PorA, Pyruvate:ferredoxin oxidoreductase or related 2-oxoacid:ferredoxin oxidoreductase, alpha subunit (COG0674; EC 1.2.7.1): DAMO_0980 (CBE68041.1, 658 aa), DAMO_1619 (CBE68679.1, 636 aa)
  2 oxidized [2Fe-2S]-[ferredoxin] + pyruvate + CoA = 2 reduced [2Fe-2S]-[ferredoxin] + acetyl-CoA + CO2 + H(+)
- PorB, Pyruvate:ferredoxin oxidoreductase or related 2-oxoacid:ferredoxin oxidoreductase, beta subunit (COG1013; EC 1.2.7.1): DAMO_0981 (CBE68042.1, 560 aa), DAMO_1620 (CBE68680.1, 341 aa)
  2 oxidized [2Fe-2S]-[ferredoxin] + pyruvate + CoA = 2 reduced [2Fe-2S]-[ferredoxin] + acetyl-CoA + CO2 + H(+)
- PorG, Pyruvate:ferredoxin oxidoreductase or related 2-oxoacid:ferredoxin oxidoreductase, gamma subunit (COG1014; EC 1.2.7.1): DAMO_0980 (CBE68041.1, 658 aa), DAMO_1619 (CBE68679.1, 636 aa)
  2 oxidized [2Fe-2S]-[ferredoxin] + pyruvate + CoA = 2 reduced [2Fe-2S]-[ferredoxin] + acetyl-CoA + CO2 + H(+)
- AcoA, TPP-dependent pyruvate or acetoin dehydrogenase subunit alpha (COG1071; EC 1.2.4.1): DAMO_0748 (CBE67815.1, 323 aa), DAMO_1598 (CBE68658.1, 323 aa)
  N(6)-[(R)-lipoyl]-L-lysyl-[protein] + pyruvate + H(+) = N(6)-[(R)-S(8)-acetyldihydrolipoyl]-L-lysyl-[protein] + CO2
- PorD, Pyruvate:ferredoxin oxidoreductase or related 2-oxoacid:ferredoxin oxidoreductase, delta subunit (COG1144; EC 1.2.7.1): DAMO_0981 (CBE68042.1, 560 aa)
  2 oxidized [2Fe-2S]-[ferredoxin] + pyruvate + CoA = 2 reduced [2Fe-2S]-[ferredoxin] + acetyl-CoA + CO2 + H(+)
- PDC1, TPP-dependent 2-oxoacid decarboxylase, includes indolepyruvate decarboxylase (COG3961; EC 4.1.1.1): DAMO_2518 (CBE69591.1, 537 aa)
  a 2-oxocarboxylate + H(+) = an aldehyde + CO2
Not found in this genome: PflD (COG1882), AceE (COG2609)

Pathway or system: Pyruvate oxidation.
